DNA damage response > DNA-protein crosslink (DPC) repair > tyrosyl-DNA phosphodiesterase (TDP1)
Utricularia gibba, MapMan bin assignment (PLAZA 5.0)

Identifier: 14.10.1
Parent bin: DNA damage response > DNA-protein crosslink (DPC) repair

Genes assigned to this bin (1):
- unitig_748.g7139
